Organism: Mesocricetus auratus. Proteins placed by automatic annotation (unreviewed entries).

Sub-pathway: CDP-diacylglycerol from sn-glycerol 3-phosphate
Step 1 of 3: glycerol-3-phosphate 1-O-acyltransferase (EC 2.3.1.15). Genes: Gpam (A0A1U8BMH4)
  sn-glycerol 3-phosphate + an acyl-CoA = a 1-acyl-sn-glycero-3-phosphate + CoA [RHEA:15325]
  sn-glycerol 3-phosphate + hexadecanoyl-CoA = 1-hexadecanoyl-sn-glycero-3-phosphate + CoA [RHEA:35723]
  sn-glycerol 3-phosphate + (9Z)-octadecenoyl-CoA = 1-(9Z-octadecenoyl)-sn-glycero-3-phosphate + CoA [RHEA:37199]
  dodecanoyl-CoA + sn-glycerol 3-phosphate = 1-dodecanoyl-sn-glycerol 3-phosphate + CoA [RHEA:35727]
  (9Z,12Z)-octadecadienoyl-CoA + sn-glycerol 3-phosphate = 1-(9Z,12Z)-octadecadienoyl-sn-glycero-3-phosphate + CoA [RHEA:37203]
  sn-glycerol 3-phosphate + octadecanoyl-CoA = 1-octadecanoyl-sn-glycero-3-phosphate + CoA [RHEA:37195]
  1-acyl-sn-glycero-3-phospho-(1'-sn-glycerol) + an acyl-CoA = a 1,2-diacyl-sn-glycero-3-phospho-(1'-sn-glycerol) + CoA [RHEA:33203]
Step 3 of 3: phosphatidate cytidylyltransferase (EC 2.7.7.41). Genes: Cds2 (A0A1U7QBF0)
  a 1,2-diacyl-sn-glycero-3-phosphate + CTP + H(+) = a CDP-1,2-diacyl-sn-glycerol + diphosphate [RHEA:16229]
  1-octadecanoyl-2-(4Z,7Z,10Z,13Z,16Z,19Z-docosahexaenoyl)-sn-glycero-3-phosphate + CTP + H(+) = 1-octadecanoyl-2-(4Z,7Z,10Z,13Z,16Z,19Z-docosahexaenoyl)-sn-glycero-3-cytidine-5'-diphosphate + diphosphate [RHEA:45668]
  1,2-di-(9Z-octadecenoyl)-sn-glycero-3-phosphate + CTP + H(+) = 1,2-di-(9Z-octadecenoyl)-sn-glycero-3-cytidine-5'-diphosphate + diphosphate [RHEA:45676]
  1-hexadecanoyl-2-(5Z,8Z,11Z,14Z-eicosatetraenoyl)-sn-glycero-3-phosphate + CTP + H(+) = 1-hexadecanoyl-2-(5Z,8Z,11Z,14Z-eicosatetraenoyl)-sn-glycero-3-cytidine-5'-diphosphate + diphosphate [RHEA:45652]
  1,2-di-(5Z,8Z,11Z,14Z)-eicosatetraenoyl-sn-glycero-3-phosphate + CTP + H(+) = 1,2-di-(5Z,8Z,11Z,14Z-eicosatetraenoyl)-sn-glycero-3-cytidine-5'-diphosphate + diphosphate [RHEA:45656]
  1-octadecanoyl-2-(5Z,8Z,11Z,14Z-eicosatetraenoyl)-sn-glycero-3-phosphate + CTP + H(+) = 1-octadecanoyl-2-(5Z,8Z,11Z,14Z-eicosatetraenoyl)-sn-glycero-3-cytidine-5'-diphosphate + diphosphate [RHEA:45648]
  1-octadecanoyl-2-(9Z,12Z-octadecadienoyl)-sn-glycero-3-phosphate + CTP + H(+) = 1-octadecanoyl-2-(9Z,12Z-octadecadienoyl)-sn-glycero-3-cytidine-5'-diphosphate + diphosphate [RHEA:45660]
  1,2-di-(9Z,12Z-octadecadienoyl)-sn-glycero-3-phosphate + CTP + H(+) = 1,2-di-(9Z,12Z-octadecadienoyl)-sn-glycero-3-cytidine-5'-diphosphate + diphosphate [RHEA:45672]
  1-octadecanoyl-2-(9Z-octadecenoyl)-sn-glycero-3-phosphate + CTP + H(+) = 1-octadecanoyl-2-(9Z-octadecenoyl)-sn-glycero-3-cytidine-5'-diphosphate + diphosphate [RHEA:45664]

Pathway: CDP-diacylglycerol biosynthesis (phospholipid metabolism) in Mesocricetus auratus.
